A KEGG organism pathway
Organism: Campylobacter volucris (Prokaryotes > Bacteria > Campylobacterota > Campylobacter)
The steps and any description are KEGG's general ones. This genome's genes are matched to them by orthology.

## Reaction sequence 1
1) D-Fructose 6-phosphate + D-Glyceraldehyde 3-phosphate <=> D-Erythrose 4-phosphate + D-Xylulose 5-phosphate (R01067, EC 2.2.1.1). Catalysed by transketolase: tkt (CVOL_0113).
2) D-Erythrose 4-phosphate + D-Fructose 6-phosphate <=> Sedoheptulose 7-phosphate + D-Glyceraldehyde 3-phosphate. Sedoheptulose 7-phosphate + D-Glyceraldehyde 3-phosphate <=> D-Erythrose 4-phosphate + D-Fructose 6-phosphate (R08575, EC 2.2.1.2). Catalysed by transaldolase: tal (CVOL_1349).
3) Sedoheptulose 7-phosphate + D-Glyceraldehyde 3-phosphate <=> D-Ribose 5-phosphate + D-Xylulose 5-phosphate (R01641, EC 2.2.1.1). Catalysed by transketolase: tkt.
4) D-Xylulose 5-phosphate <=> D-Ribulose 5-phosphate. D-Ribulose 5-phosphate <=> D-Xylulose 5-phosphate (R01529, EC 5.1.3.1). Catalysed by ribulose-phosphate 3-epimerase: rpe (CVOL_1002).
5) D-Ribulose 5-phosphate <=> D-Ribose 5-phosphate. D-Ribose 5-phosphate <=> D-Ribulose 5-phosphate (R01056, EC 5.3.1.6). Catalysed by ribose 5-phosphate isomerase B: rpiB (CVOL_0676).

## Reaction sequence 2 (genes listed for only part of it)
1) beta-D-Glucose 6-phosphate => D-Glucono-1,5-lactone 6-phosphate. Reaction R02736 or R10907. No gene is listed for this step.
2) D-Glucono-1,5-lactone 6-phosphate => 6-Phospho-D-gluconate. Reaction R02035. No gene is listed for this step.
3) 6-Phospho-D-gluconate => D-Ribulose 5-phosphate. Reaction R01528 or R10221. No gene is listed for this step.
4) D-Ribulose 5-phosphate <=> D-Xylulose 5-phosphate. Reaction R01529 (rpe), as in step 4 of reaction sequence 1.
5) From the product of step 3: D-Ribulose 5-phosphate <=> D-Ribose 5-phosphate. Reaction R01056 (rpiB), as in step 5 of reaction sequence 1.
6) D-Ribose 5-phosphate + D-Xylulose 5-phosphate <=> Sedoheptulose 7-phosphate + D-Glyceraldehyde 3-phosphate. Reaction R01641 (tkt), as in step 3 of reaction sequence 1.
7) Sedoheptulose 7-phosphate + D-Glyceraldehyde 3-phosphate <=> D-Erythrose 4-phosphate + D-Fructose 6-phosphate. Reaction R08575 (tal), as in step 2 of reaction sequence 1.
8) D-Erythrose 4-phosphate + D-Xylulose 5-phosphate <=> D-Fructose 6-phosphate + D-Glyceraldehyde 3-phosphate. Reaction R01067 (tkt), as in step 1 of reaction sequence 1.
9) D-Fructose 6-phosphate <=> alpha-D-Glucose 6-phosphate. alpha-D-Glucose 6-phosphate <=> D-Fructose 6-phosphate (R13199, EC 5.3.1.9). Catalysed by glucose-6-phosphate isomerase: pgi (CVOL_0244).
10) alpha-D-Glucose 6-phosphate <=> beta-D-Glucose 6-phosphate (R02739, EC 5.3.1.9). Catalysed by glucose-6-phosphate isomerase: pgi.

## Further reactions
  D-Fructose 1,6-bisphosphate <=> D-Glyceraldehyde 3-phosphate. D-Fructose 1,6-bisphosphate <=> Glycerone phosphate + D-Glyceraldehyde 3-phosphate (R01068, EC 4.1.2.13). Catalysed by fructose-bisphosphate aldolase, class II: fbaA (CVOL_0887).
  D-Ribose 5-phosphate <=> 5-Phospho-alpha-D-ribose 1-diphosphate. ATP + D-Ribose 5-phosphate <=> AMP + 5-Phospho-alpha-D-ribose 1-diphosphate (R01049, EC 2.7.6.1). Catalysed by ribose-phosphate pyrophosphokinase: prs (CVOL_1247).
  D-Fructose 1,6-bisphosphate => D-Fructose 6-phosphate. D-Fructose 1,6-bisphosphate + H2O <=> D-Fructose 6-phosphate + Orthophosphate (R00762, EC 3.1.3.11). Catalysed by fructose-1,6-bisphosphatase I: fbp (CVOL_0713).
  alpha-D-Glucose 6-phosphate <=> beta-D-Fructose 6-phosphate (R02740, EC 5.3.1.9). Catalysed by glucose-6-phosphate isomerase: pgi.
  alpha-D-Ribose 1-phosphate <=> D-Ribose 5-phosphate (R01057, EC 5.4.2.2). Catalysed by phosphomannomutase / phosphoglucomutase: CVOL_0251.

This pathway is Pentose phosphate pathway - Campylobacter volucris.
KEGG pathway cvo00030
Class: Metabolism > Carbohydrate metabolism

## Modules complete in this genome
  PRPP biosynthesis, ribose-5P => PRPP (M00005)
  Pentose phosphate pathway, non-oxidative phase, fructose-6P => ribose-5P (M00007)
